Folate transport and metabolism - Hydra vulgaris (swiftwater hydra)
KEGG pathway hmg04981
Organism: Hydra vulgaris (swiftwater hydra) (Eukaryotes > Animals > other Eumetazoa > Cnidarians)
Genes are placed on KEGG's reference pathway by orthology. The organism may not use every step.
Class: Organismal Systems > Digestive system

## Genes
* LOC100209983 (100209983): proton-coupled folate transporter isoform X1 [K14613]
* LOC100211397 (100211397): proton-coupled folate transporter [K14613]
* LOC100205496 (100205496): 5-formyltetrahydrofolate cyclo-ligase [K01934; EC 6.3.3.2]
* LOC100209510 (100209510): C-1-tetrahydrofolate synthase, cytoplasmic isoform X1 [K00288; EC 1.5.1.5, 3.5.4.9, 6.3.4.3]
* LOC100207609 (100207609): methylenetetrahydrofolate reductase (NADPH) [K25004; EC 1.5.1.53]
* LOC100199288 (100199288): multidrug resistance-associated protein 1 isoform X1 [K05665; EC 7.6.2.3]
* LOC100200496 (100200496): multidrug resistance-associated protein 1 isoform X1 [K05665; EC 7.6.2.3]
* LOC100206794 (100206794): uncharacterized protein LOC100206794 isoform X2 [K05681]
* LOC100212479 (100212479): uncharacterized protein LOC100212479 isoform X1 [K05681]
* LOC100213858 (100213858): broad substrate specificity ATP-binding cassette transporter ABCG2 isoform X1 [K05681]
* LOC101240343 (101240343): folylpolyglutamate synthase, mitochondrial isoform X1 [K01930; EC 6.3.2.17]
* LOC100211347 (100211347): dihydrofolate reductase [K00287; EC 1.5.1.3]
* LOC100198722 (100198722): serine hydroxymethyltransferase, mitochondrial isoform X1 [K00600; EC 2.1.2.1]
* LOC100202856 (100202856): serine hydroxymethyltransferase, cytosolic [K00600; EC 2.1.2.1]
* LOC100209034 (100209034): thymidylate synthase isoform X1 [K00560; EC 2.1.1.45]
* LOC100208422 (100208422): folate receptor gamma [K13649]
* LOC100206048 (100206048): betaine--homocysteine S-methyltransferase 1 [K00544; EC 2.1.1.5]
* LOC100204966 (100204966): methionine synthase isoform X1 [K00548; EC 2.1.1.13]
